Nutrient uptake > sulfur assimilation
Zostera marina, MapMan bin assignment (PLAZA 5.0)

Identifier: 25.2
Parent bin: Nutrient uptake
Child terms with annotated genes: Nutrient uptake > sulfur assimilation > sulfate assimilation (6); Nutrient uptake > sulfur assimilation > sulfite detoxification (1)

Nutrient uptake > sulfur assimilation > sulfate assimilation (6):
Zosma01g10800 Zosma03g29570 Zosma03g29490 Zosma03g23040 Zosma03g02390 Zosma06g22930

Nutrient uptake > sulfur assimilation > sulfite detoxification (1):
Zosma02g13140
